Organism: Thermodesulfobium narugense DSM 14796, genome GCF_000212395.1 (Clostridia); 1 of 12 orthologous groups of one pathway present.

- TadD, Flp/Tad pilus assembly pilotin TadD, contains TPR repeats (COG5010): THENA_RS06175 (WP_013756545.1, 204 aa), THENA_RS06685 (WP_013756642.1, 347 aa)
Not found in this genome: CpaA (COG4960), CpaB (COG3745), CpaC (COG4964), CpaE (COG4963), CpaF (COG4962), Flp (COG3847), RcpB (COG6008), TadB (COG4965), TadC (COG2064), TadE (COG4961), TadF (COG6007)

Pathway or system: Flp/Tad pili.
